MapMan bin: Protein homeostasis > ubiquitin-proteasome system > 26S proteasome > 19S regulatory particle > lid subcomplex > regulatory component RPN12
Species: Glycine max
Database: MapMan bin assignment (MapMan store resource 533)
Identifier: 19.2.5.2.2.8
Parent bin: Protein homeostasis > ubiquitin-proteasome system > 26S proteasome > 19S regulatory particle > lid subcomplex

Genes assigned to this bin (2):
- LOC100803720 (26S proteasome non-ATPase regulatory subunit 8 homolog A)
- LOC100785835 (26S proteasome non-ATPase regulatory subunit RPN12A-like)
